Gabarap
Organism: Mus musculus (translated from human by orthology)
Identifier: Q9DCD6
Protein name: Gamma-aminobutyric acid receptor-associated protein

Regulation collected from pathway and interaction resources:
Atg4b activates (majority of sources) or inhibits Gabarap [HINT, HPRD, InnateDB, IntAct, Lit-BM-17, SIGNOR, SPIKE; PMID 15187094, 20562859, 28287329, 31625269, 33961781, 16169070, 25126726, 16303767, 14530254]
Ulk1 activates Gabarap [ARN, ELM, HINT, HPRD, IntAct, Lit-BM-17, PhosphoPoint, SIGNOR, SPIKE; PMID 11146101, 17353931, 20562859, 22885598, 31053714, 28253953, 23043107, 25126726, 17145710]
Atg3 (Ubiquitin-like-conjugating enzyme ATG3) activates Gabarap [HINT, HPRD, IntAct, KEGG, SIGNOR, SPIKE; PMID 16303767, 20562859, 26043688, 37252361, 11825910, 17145710]
Atg7 (Ubiquitin-like modifier-activating enzyme ATG7) activates Gabarap [HINT, HPRD, InnateDB, IntAct, KEGG, SPIKE; PMID 11096062, 16303767, 20562859, 11890701, 17145710]
Nbr1 (Next to BRCA1 gene 1 protein) activates Gabarap [ELM, HINT, InnateDB, IntAct, KEGG, SIGNOR, SPIKE; PMID 19250911, 21620860, 20562859, 24879152, 23022382]
Atg4a (Cysteine protease ATG4A) activates Gabarap [HINT, KEGG; PMID 28287329, 33961781]
Atg4a-ps activates Gabarap [HINT, KEGG; PMID 28287329, 33961781]
Dmpk (Myotonin-protein kinase) acts on Gabarap [HPRD, PhosphoPoint, SPIKE; PMID 16169070, 16713569]
Tp53inp2 (Tumor protein p53-inducible nuclear protein 2) activates Gabarap [HINT, InnateDB, KEGG; PMID 19056683, 38726830]
Wdfy3 (WD repeat and FYVE domain-containing protein 3) inhibits Gabarap [ELM, HINT, Lit-BM-17, SIGNOR; PMID 24668264, 20562859]
Trp53inp1 (Tumor protein p53-inducible nuclear protein 1) activates Gabarap [HINT, HuRI, Lit-BM-17, SIGNOR; PMID 22421968]
Signalling regulators without a cited paper, each activates Gabarap: Asip, Aspa, Atg12, Atg16l1, Atg5, Pigu, Ropn1l [KEGG]
Signalling regulators without a cited paper, each inhibits Gabarap: Prkaca [KEGG]
Creb1 (Cyclic AMP-responsive element-binding protein 1) induces transcription of Gabarap [TFactS; PMID 14973073]
Binding partners, no direction known: Ambra1 [BioGRID, ELM; PMID 25215947, 30217973]; Ankfy1 [SPIKE; PMID 20562859]; Atg101 [HINT, Lit-BM-17; PMID 20562859, 24100292]; Atg13 [ELM, HINT, Lit-BM-17; PMID 24290141, 31053714, 20562859, 24100292, 28253953, 23043107]; Calr [HINT, IntAct, Lit-BM-17; PMID 19154346, 20562859]; Dnaaf4 [SPIKE; PMID 20562859]; Fkbp4 [SPIKE; PMID 20562859]; Fnbp1 [SPIKE; PMID 20562859]; Foxo6 [KEGG]; Gabarap [BioGRID, HINT, HPRD, Lit-BM-17; PMID 12367594, 11779480, 18638487, 20562859, 25684205, 32817423, 34389544, 35417087, 35917476, 37252361, 38512999, 38726830]; Gabarapl2 [SPIKE; PMID 20562859]; Gabrg2 [BioGRID, HINT, HPRD, Lit-BM-17; PMID 11948245, 12367594, 9892355]; Gm44503 [SPIKE; PMID 20562859]; Hadha [SPIKE; PMID 20562859]; Hdac5 [HPRD, SPIKE; PMID 16169070]; Ipo5 [SPIKE; PMID 20562859]; Kbtbd7 [HINT, IntAct; PMID 20562859, 25684205]; Map1lc3a [SPIKE; PMID 20562859]; Mpc1 [HPRD, SPIKE; PMID 16169070]; Ncoa7 [SPIKE; PMID 20562859]; Nedd4 [HINT, SPIKE; PMID 20562859, 29251248]; Nipsnap1 [SPIKE; PMID 20562859]; Oprk1 [InnateDB, SPIKE; PMID 16431922]; Optn [ELM, HINT, KEGG; PMID 21617041, 23805866, 37219487]; Pcm1 [ELM, IntAct; PMID 31053714, 31519908, 28712572]; Pgs1 [HPRD, SPIKE; PMID 16169070, 17145710]; Pkp4 [HPRD, SPIKE; PMID 16169070]; Plekhm1 [ELM, HINT, IntAct, KEGG; PMID 28655748, 25500191, 33452816]; Rabgap1 [SPIKE; PMID 20562859]; Rb1cc1 [ELM, HINT; PMID 31053714, 20562859, 28253953]
Binding partners, no direction known: Rcn2 [SPIKE; PMID 20562859]; Retreg1 [ELM, HINT; PMID 29867141, 32620754, 26040720]; Sec62 [ELM, HINT; PMID 32620754, 33961781, 37219487]; Sqstm1 [ELM, HINT, HuRI, InnateDB, IntAct, KEGG, NRF2ome, SPIKE; PMID 31053714, 17580304, 19250911, 20452972, 20562859, 23878278, 24668264, 29426817, 31625269, 37219487, 23022382, 32296183, 33436498]; Stbd1 [HINT, IntAct, SPIKE; PMID 20562859, 33961781]; Stx17 [ELM, HINT; PMID 32817423]; Tbc1d15 [SPIKE; PMID 20562859]; Tbc1d2b [SPIKE; PMID 20562859]; Tecpr2 [ELM, SPIKE; PMID 26431026, 33213269, 20562859]; Tfrc [HPRD, Lit-BM-17; PMID 11997026]; Tle5 [HPRD, SPIKE; PMID 16169070, 16713569]; Tsr2 [HINT, HuRI, IntAct; PMID 20562859, 32296183]; Tubb3 [HPRD, SPIKE; PMID 16169070, 17145710]; Vps28 [HPRD, SPIKE; PMID 16169070]